# Porphyrin metabolism - Leptotrichia wadei
KEGG pathway lwd00860
Organism: Leptotrichia wadei (Prokaryotes > Bacteria > Fusobacteriota > Leptotrichia)
Genes are placed on KEGG's reference pathway by orthology. The organism may not use every step.
Only part of this genome's gene assignments is listed here.
Class: Metabolism > Metabolism of cofactors and vitamins

Cobalamin biosynthesis, cobyrinate a,c-diamide => cobalamin (module M00122, complete in this genome):
1. Cob(II)yrinate a,c diamide => Adenosyl cobyrinate a,c diamide. 2 ATP + 2 Cob(II)yrinate a,c diamide + [Reduced NADPH---hemoprotein reductase] <=> 2 Triphosphate + 2 Adenosyl cobyrinate a,c diamide + [Oxidized NADPH---hemoprotein reductase] (R12184, EC 2.5.1.17). Catalysed by cob(I)alamin adenosyltransferase: JCM16777_1224.
2. Adenosyl cobyrinate a,c diamide => Adenosyl cobyrinate hexaamide. Adenosyl cobyrinate a,c diamide + 4 L-Glutamine + 4 ATP + 4 H2O <=> Adenosyl cobyrinate hexaamide + 4 L-Glutamate + 4 Orthophosphate + 4 ADP (R05225, EC 6.3.5.10). Catalysed by adenosylcobyric acid synthase: JCM16777_0063.
3. Adenosyl cobyrinate hexaamide => Adenosyl cobinamide. ATP + Adenosyl cobyrinate hexaamide + (R)-1-Aminopropan-2-ol <=> ADP + Orthophosphate + Adenosyl cobinamide (R07302, EC 6.3.1.10). Catalysed by adenosylcobinamide-phosphate synthase: JCM16777_1711.
4. Adenosyl cobinamide => Adenosyl cobinamide phosphate. Adenosyl cobinamide + ATP <=> Adenosyl cobinamide phosphate + ADP (R05221, EC 2.7.1.156). Catalysed by adenosylcobinamide kinase / adenosylcobinamide-phosphate guanylyltransferase: JCM16777_0398. Alternatively: Adenosyl cobinamide + GTP <=> Adenosyl cobinamide phosphate + GDP (R06558, EC 2.7.1.156). Catalysed by adenosylcobinamide kinase / adenosylcobinamide-phosphate guanylyltransferase: JCM16777_0398.
  Alternative to steps 3-4: Adenosyl cobyrinate hexaamide => Adenosyl cobinamide phosphate. Adenosyl cobyrinate hexaamide + D-1-Aminopropan-2-ol O-phosphate + ATP <=> Adenosyl cobinamide phosphate + ADP + Orthophosphate (R06529, EC 6.3.1.10). Catalysed by adenosylcobinamide-phosphate synthase: JCM16777_1711.
5. Adenosyl cobinamide phosphate => Adenosine-GDP-cobinamide. Adenosyl cobinamide phosphate + GTP <=> Adenosine-GDP-cobinamide + Diphosphate (R05222, EC 2.7.7.62). Catalysed by adenosylcobinamide kinase / adenosylcobinamide-phosphate guanylyltransferase: JCM16777_0398.
6. New starting compound: Dimethylbenzimidazole => N1-(5-Phospho-alpha-D-ribosyl)-5,6-dimethylbenzimidazole. Nicotinate D-ribonucleotide + Dimethylbenzimidazole <=> Nicotinate + N1-(5-Phospho-alpha-D-ribosyl)-5,6-dimethylbenzimidazole + H+ (R04148, EC 2.4.2.21). Catalysed by nicotinate-nucleotide--dimethylbenzimidazole phosphoribosyltransferase: JCM16777_1734.
7. N1-(5-Phospho-alpha-D-ribosyl)-5,6-dimethylbenzimidazole => alpha-Ribazole. N1-(5-Phospho-alpha-D-ribosyl)-5,6-dimethylbenzimidazole + H2O <=> alpha-Ribazole + Orthophosphate (R04594, EC 3.1.3.73). Catalysed by alpha-ribazole phosphatase: JCM16777_1732.
8. Adenosine-GDP-cobinamide + alpha-Ribazole => Cobamide coenzyme. Cobamide coenzyme + GMP <=> Adenosine-GDP-cobinamide + alpha-Ribazole (R05223, EC 2.7.8.26). Catalysed by adenosylcobinamide-GDP ribazoletransferase: JCM16777_1731.

Cobalamin biosynthesis, anaerobic, uroporphyrinogen III => sirohydrochlorin => cobyrinate a,c-diamide (module M00924, partly present):
1. Uroporphyrinogen III => Precorrin 2. 2 S-Adenosyl-L-methionine + Uroporphyrinogen III <=> 2 S-Adenosyl-L-homocysteine + Precorrin 2 (R03194, EC 2.1.1.107). Catalysed by uroporphyrinogen III methyltransferase / synthase: JCM16777_0068.
2. Precorrin 2 => Sirohydrochlorin. Precorrin 2 + NAD+ <=> Sirohydrochlorin + NADH + H+ (R03947, EC 1.3.1.76). Catalysed by precorrin-2 dehydrogenase: JCM16777_1730.
3. Sirohydrochlorin => Cobalt-sirohydrochlorin. Sirohydrochlorin + Cobalt ion <=> Cobalt-sirohydrochlorin + 2 H+ (R05807, EC 4.99.1.3). Catalysed by sirohydrochlorin cobaltochelatase: JCM16777_0072.
4. Cobalt-sirohydrochlorin => Cobalt-factor III. Cobalt-sirohydrochlorin + S-Adenosyl-L-methionine <=> Cobalt-factor III + S-Adenosyl-L-homocysteine (R05808, EC 2.1.1.151). Catalysed by precorrin-2/cobalt-factor-2 C20-methyltransferase: JCM16777_0089.
5. Cobalt-factor III => Cobalt-precorrin 4. S-Adenosyl-L-methionine + Cobalt-factor III + Reduced acceptor <=> S-Adenosyl-L-homocysteine + Cobalt-precorrin 4 + Acceptor (R11580, EC 2.1.1.272). Catalysed by precorrin-3B C17-methyltransferase / cobalt-factor III methyltransferase: JCM16777_1766.
6. Cobalt-precorrin 4 => Cobalt-precorrin 5A. Cobalt-precorrin 4 + S-Adenosyl-L-methionine <=> Cobalt-precorrin 5A + S-Adenosyl-L-homocysteine (R05810, EC 2.1.1.271). Catalysed by precorrin-4/cobalt-precorrin-4 C11-methyltransferase: JCM16777_0093.
7. Cobalt-precorrin 5A => Cobalt-precorrin 5B. Cobalt-precorrin 5A + H2O <=> Cobalt-precorrin 5B + Acetaldehyde (R07772, EC 3.7.1.12). Catalysed by cobalt-precorrin 5A hydrolase: JCM16777_0099.
8. Cobalt-precorrin 5B => Cobalt-precorrin 6. Cobalt-precorrin 5B + S-Adenosyl-L-methionine <=> Cobalt-precorrin 6 + S-Adenosyl-L-homocysteine (R07773, EC 2.1.1.195). Catalysed by cobalt-precorrin-5B (C1)-methyltransferase: JCM16777_0079.
9. Cobalt-precorrin 6 => Cobalt-dihydro-precorrin 6. Reaction R05812.
10. Cobalt-dihydro-precorrin 6 => Cobalt-precorrin 7. Cobalt-dihydro-precorrin 6 + S-Adenosyl-L-methionine <=> Cobalt-precorrin 7 + S-Adenosyl-L-homocysteine + CO2 (R07774, EC 2.1.1.196). Catalysed by cobalt-precorrin-6B (C15)-methyltransferase: JCM16777_0081.
11. Cobalt-precorrin 7 => Cobalt-precorrin 8. Cobalt-precorrin 7 + S-Adenosyl-L-methionine <=> Cobalt-precorrin 8 + S-Adenosyl-L-homocysteine (R07775, EC 2.1.1.289). Catalysed by cobalt-precorrin-7 (C5)-methyltransferase: JCM16777_0080.
12. Cobalt-precorrin 8 <=> Cobyrinate (R05814, EC 5.4.99.60). Catalysed by precorrin-8X/cobalt-precorrin-8 methylmutase: JCM16777_0078.
13. Cobyrinate => Cob(II)yrinate a,c diamide. Cobyrinate + 2 L-Glutamine + 2 ATP + 2 H2O <=> Cob(II)yrinate a,c diamide + 2 L-Glutamate + 2 ADP + 2 Orthophosphate (R05815, EC 6.3.5.11). Catalysed by cobyrinic acid a,c-diamide synthase: JCM16777_0077.

Siroheme biosynthesis, glutamyl-tRNA => siroheme (module M00846, partly present):
1. L-Glutamyl-tRNA(Glu) => (S)-4-Amino-5-oxopentanoate. L-Glutamyl-tRNA(Glu) + NADPH + H+ <=> (S)-4-Amino-5-oxopentanoate + tRNA(Glu) + NADP+ (R04109, EC 1.2.1.70). Catalysed by glutamyl-tRNA reductase: JCM16777_0066.
2. (S)-4-Amino-5-oxopentanoate => 5-Aminolevulinate. 5-Aminolevulinate <=> (S)-4-Amino-5-oxopentanoate (R02272, EC 5.4.3.8). Catalysed by glutamate-1-semialdehyde 2,1-aminomutase: JCM16777_1735.
3. 5-Aminolevulinate => Porphobilinogen. 2 5-Aminolevulinate <=> Porphobilinogen + 2 H2O (R00036, EC 4.2.1.24). Catalysed by porphobilinogen synthase: JCM16777_1729.
4. Porphobilinogen => Hydroxymethylbilane. 4 Porphobilinogen + H2O <=> Hydroxymethylbilane + 4 Ammonia (R00084, EC 2.5.1.61). Catalysed by hydroxymethylbilane synthase: hemC (JCM16777_0067).
5. Hydroxymethylbilane => Uroporphyrinogen III. Hydroxymethylbilane <=> Uroporphyrinogen III + H2O (R03165, EC 4.2.1.75). Catalysed by uroporphyrinogen III methyltransferase / synthase: JCM16777_0068.
6. Uroporphyrinogen III => Precorrin 2. Reaction R03194 (JCM16777_0068), as in step 1 of module M00924.
7. Precorrin 2 => Sirohydrochlorin. Reaction R03947 (JCM16777_1730), as in step 2 of module M00924.
8. Sirohydrochlorin => Siroheme. Reaction R02864.

Cobalamin biosynthesis, aerobic, uroporphyrinogen III => precorrin 2 => cobyrinate a,c-diamide (module M00925, partly present):
1. Uroporphyrinogen III => Precorrin 2. Reaction R03194 (JCM16777_0068), as in step 1 of module M00924.
2. Precorrin 2 => Precorrin 3A. S-Adenosyl-L-methionine + Precorrin 2 <=> S-Adenosyl-L-homocysteine + Precorrin 3A + H+ (R03948, EC 2.1.1.130). Catalysed by precorrin-2/cobalt-factor-2 C20-methyltransferase: JCM16777_0089.
3. Precorrin 3A => Precorrin 3B. Reaction R05217.
4. Precorrin 3B => Precorrin 4. S-Adenosyl-L-methionine + Precorrin 3B <=> S-Adenosyl-L-homocysteine + Precorrin 4 (R05180, EC 2.1.1.131). Catalysed by precorrin-3B C17-methyltransferase / cobalt-factor III methyltransferase: JCM16777_1766.
5. Precorrin 4 => Precorrin 5. S-Adenosyl-L-methionine + Precorrin 4 <=> S-Adenosyl-L-homocysteine + Precorrin 5 (R05181, EC 2.1.1.133). Catalysed by precorrin-4/cobalt-precorrin-4 C11-methyltransferase: JCM16777_0093.
6. Precorrin 5 => Precorrin 6X. Reaction R05219.
7. Precorrin 6X => Precorrin 6Y. Reaction R05150.
8. Precorrin 6Y => Precorrin 8X. Reaction R05149.
9. Precorrin 8X <=> Hydrogenobyrinate (R05177, EC 5.4.99.61). Catalysed by precorrin-8X/cobalt-precorrin-8 methylmutase: JCM16777_0078.
10. Hydrogenobyrinate => Hydrogenobyrinate a,c diamide. Hydrogenobyrinate + 2 L-Glutamine + 2 ATP + 2 H2O <=> Hydrogenobyrinate a,c diamide + 2 Orthophosphate + 2 L-Glutamate + 2 ADP (R05224, EC 6.3.5.9). Catalysed by cobyrinic acid a,c-diamide synthase: JCM16777_0077.
11. Hydrogenobyrinate a,c diamide => Cob(II)yrinate a,c diamide. Reaction R05227.

Further reactions:
  L-Glutamate => L-Glutamyl-tRNA(Glu). tRNA(Glu) + L-Glutamate + ATP <=> L-Glutamyl-tRNA(Glu) + Diphosphate + AMP (R05578, EC 6.1.1.17). Catalysed by glutamyl-tRNA synthetase: JCM16777_0842.
  Cob(I)yrinate a,c diamide => Adenosyl cobyrinate a,c diamide. Cob(I)yrinate a,c diamide + ATP <=> Adenosyl cobyrinate a,c diamide + Triphosphate (R05220, EC 2.5.1.17). Catalysed by cob(I)alamin adenosyltransferase: JCM16777_1224.
  Cob(I)alamin => Cobamide coenzyme. ATP + Cob(I)alamin <=> Triphosphate + Cobamide coenzyme (R01492, EC 2.5.1.17). Catalysed by cob(I)alamin adenosyltransferase: JCM16777_1224.
  L-Threonine O-3-phosphate => D-1-Aminopropan-2-ol O-phosphate. L-Threonine O-3-phosphate <=> D-1-Aminopropan-2-ol O-phosphate + CO2 (R06530, EC 4.1.1.81). Catalysed by threonine-phosphate decarboxylase: JCM16777_0065.
  Cobinamide => Adenosyl cobinamide. ATP + Cobinamide <=> Triphosphate + Adenosyl cobinamide (R07268, EC 2.5.1.17). Catalysed by cob(I)alamin adenosyltransferase: JCM16777_1224.

Modules complete in this genome:
  Cobalamin biosynthesis, cobyrinate a,c-diamide => cobalamin (M00122)
